Acarbose and validamycin biosynthesis - Corynebacterium hansenii
KEGG pathway chan00525
Organism: Corynebacterium hansenii (Prokaryotes > Bacteria > Actinomycetota > Corynebacterium)
Projected from a reference pathway through KEGG orthologs, so not all of it need apply to this organism.
Class: Metabolism > Biosynthesis of other secondary metabolites

## Reactions
D-Glucose 1-phosphate => dTDP-glucose. dTTP + D-Glucose 1-phosphate <=> Diphosphate + dTDP-glucose (R02328, EC 2.7.7.24). Catalysed by glucose-1-phosphate thymidylyltransferase: rmlA (CHAN_01565).
dTDP-glucose => dTDP-4-oxo-6-deoxy-D-glucose. dTDP-glucose <=> dTDP-4-oxo-6-deoxy-D-glucose + H2O (R06513, EC 4.2.1.46). Catalysed by dTDP-glucose 4,6-dehydratase: rmlB (CHAN_01555).

## Compounds on the reference map, across all species
D-Glucose 1-phosphate; dTDP-glucose; dTDP-4-amino-4,6-dideoxy-D-glucose; Acarbose; dTDP-4-oxo-6-deoxy-D-glucose; Validamycin A; 2-epi-5-epi-Valiolone; 2-epi-5-epi-Valiolone 7-phosphate; 5-epi-Valiolone 7-phosphate; 5-epi-Valiolone; 2-Keto-5-epi-valiolone; Valienone; Valienone 7-phosphate; Salbostatin; Cetoniacytone A; Validoxylamine A; alpha-D-Sedoheptulopyranose 7-phosphate; Acarbose 7IV-phosphate; 5-epi-Valiolol 7-phosphate; 1-epi-Valienol 7-phosphate; 1,7-Diphospho-1-epi-valienol; NDP-1-epi-valienol 7-phosphate; dTDP-acarviose-7-phosphate; 1-epi-Valienol 1-phosphate; NDP-1-epi-valienol; Salbostatin 6'-phosphate; Validamine 7-phosphate; Validone 7-phosphate; Validoxylamine A 7'-phosphate; 2-Amino-5-epi-valiolone; 2-Aminovalienone; Cetoniacytone B; Validamycin B; Valienol 1-phosphate; GDP-valienol; Valienol 7-phosphate

## Related pathways
Pentose phosphate pathway; Amino sugar and nucleotide sugar metabolism
